# Sphfalx0252s0016 targets (part 1 of 2)

Organism: Sphagnum fallax
Source: PlantRegMap
Method: promoter scan with the factor's binding motif, no further support

Genes with the motif in their promoter (2855):
Sphfalx0000s0001, Sphfalx0000s0005, Sphfalx0000s0007, Sphfalx0000s0009, Sphfalx0000s0013, Sphfalx0000s0021, Sphfalx0000s0026, Sphfalx0000s0036, Sphfalx0000s0039, Sphfalx0000s0049, Sphfalx0000s0061, Sphfalx0000s0063, Sphfalx0000s0069, Sphfalx0000s0087, Sphfalx0000s0102, Sphfalx0000s0103, Sphfalx0000s0110, Sphfalx0000s0111, Sphfalx0000s0119, Sphfalx0000s0132, Sphfalx0000s0154, Sphfalx0000s0167, Sphfalx0000s0168, Sphfalx0000s0180, Sphfalx0000s0212,
Sphfalx0000s0215, Sphfalx0000s0227, Sphfalx0000s0270, Sphfalx0000s0271, Sphfalx0000s0282, Sphfalx0000s0291, Sphfalx0000s0292, Sphfalx0000s0299, Sphfalx0000s0303, Sphfalx0000s0316, Sphfalx0000s0328, Sphfalx0000s0341, Sphfalx0000s0345, Sphfalx0000s0353, Sphfalx0000s0364, Sphfalx0000s0371, Sphfalx0000s0374, Sphfalx0000s0384, Sphfalx0000s0386, Sphfalx0000s0388, Sphfalx0000s0394, Sphfalx0000s0395, Sphfalx0000s0416, Sphfalx0000s0434, Sphfalx0000s0440,
Sphfalx0000s0443, Sphfalx0000s0444, Sphfalx0000s0445, Sphfalx0000s0458, Sphfalx0000s0464, Sphfalx0000s0474, Sphfalx0000s0483, Sphfalx0000s0484, Sphfalx0000s0495, Sphfalx0000s0496, Sphfalx0000s0514, Sphfalx0000s0515, Sphfalx0000s0517, Sphfalx0000s0518, Sphfalx0000s0522, Sphfalx0000s0537, Sphfalx0000s0550, Sphfalx0000s0553, Sphfalx0000s0563, Sphfalx0000s0610, Sphfalx0000s0618, Sphfalx0000s0623, Sphfalx0000s0652, Sphfalx0000s0666, Sphfalx0000s0688,
Sphfalx0000s0690, Sphfalx0000s0692, Sphfalx0000s0695, Sphfalx0000s0700, Sphfalx0000s0702, Sphfalx0000s0703, Sphfalx0000s0725, Sphfalx0000s0733, Sphfalx0000s0744, Sphfalx0000s0767, Sphfalx0001s0005, Sphfalx0001s0046, Sphfalx0001s0049, Sphfalx0001s0053, Sphfalx0001s0069, Sphfalx0001s0077, Sphfalx0001s0094, Sphfalx0001s0096, Sphfalx0001s0100, Sphfalx0001s0108, Sphfalx0001s0110, Sphfalx0001s0120, Sphfalx0001s0138, Sphfalx0001s0139, Sphfalx0001s0152,
Sphfalx0001s0154, Sphfalx0001s0186, Sphfalx0001s0187, Sphfalx0001s0188, Sphfalx0001s0205, Sphfalx0001s0207, Sphfalx0001s0217, Sphfalx0001s0234, Sphfalx0001s0247, Sphfalx0001s0251, Sphfalx0001s0254, Sphfalx0001s0259, Sphfalx0001s0261, Sphfalx0001s0266, Sphfalx0001s0279, Sphfalx0001s0280, Sphfalx0001s0283, Sphfalx0001s0292, Sphfalx0001s0293, Sphfalx0001s0303, Sphfalx0001s0308, Sphfalx0001s0312, Sphfalx0001s0331, Sphfalx0001s0332, Sphfalx0001s0339,
Sphfalx0001s0358, Sphfalx0001s0369, Sphfalx0001s0374, Sphfalx0001s0383, Sphfalx0001s0397, Sphfalx0001s0400, Sphfalx0001s0415, Sphfalx0001s0417, Sphfalx0001s0421, Sphfalx0001s0426, Sphfalx0001s0428, Sphfalx0001s0433, Sphfalx0002s0009, Sphfalx0002s0025, Sphfalx0002s0027, Sphfalx0002s0049, Sphfalx0002s0050, Sphfalx0002s0061, Sphfalx0002s0065, Sphfalx0002s0079, Sphfalx0002s0080, Sphfalx0002s0087, Sphfalx0002s0091, Sphfalx0002s0098, Sphfalx0002s0119,
Sphfalx0002s0122, Sphfalx0002s0128, Sphfalx0002s0165, Sphfalx0002s0166, Sphfalx0002s0171, Sphfalx0002s0191, Sphfalx0002s0192, Sphfalx0002s0193, Sphfalx0002s0202, Sphfalx0002s0215, Sphfalx0002s0217, Sphfalx0002s0230, Sphfalx0002s0233, Sphfalx0002s0235, Sphfalx0002s0236, Sphfalx0002s0239, Sphfalx0002s0247, Sphfalx0002s0251, Sphfalx0002s0255, Sphfalx0002s0272, Sphfalx0002s0287, Sphfalx0002s0288, Sphfalx0002s0300, Sphfalx0002s0329, Sphfalx0002s0355,
Sphfalx0002s0367, Sphfalx0002s0377, Sphfalx0002s0385, Sphfalx0002s0408, Sphfalx0002s0423, Sphfalx0002s0428, Sphfalx0002s0436, Sphfalx0002s0446, Sphfalx0003s0019, Sphfalx0003s0022, Sphfalx0003s0026, Sphfalx0003s0031, Sphfalx0003s0038, Sphfalx0003s0039, Sphfalx0003s0050, Sphfalx0003s0054, Sphfalx0003s0057, Sphfalx0003s0070, Sphfalx0003s0074, Sphfalx0003s0086, Sphfalx0003s0103, Sphfalx0003s0108, Sphfalx0003s0115, Sphfalx0003s0130, Sphfalx0003s0136,
Sphfalx0003s0145, Sphfalx0003s0149, Sphfalx0003s0151, Sphfalx0003s0155, Sphfalx0003s0158, Sphfalx0003s0162, Sphfalx0003s0190, Sphfalx0003s0191, Sphfalx0003s0218, Sphfalx0003s0242, Sphfalx0003s0244, Sphfalx0003s0249, Sphfalx0003s0259, Sphfalx0003s0263, Sphfalx0003s0272, Sphfalx0003s0275, Sphfalx0003s0301, Sphfalx0003s0302, Sphfalx0003s0306, Sphfalx0003s0328, Sphfalx0003s0329, Sphfalx0003s0338, Sphfalx0003s0367, Sphfalx0003s0370, Sphfalx0003s0383,
Sphfalx0003s0392, Sphfalx0003s0393, Sphfalx0004s0041, Sphfalx0004s0045, Sphfalx0004s0054, Sphfalx0004s0058, Sphfalx0004s0065, Sphfalx0004s0078, Sphfalx0004s0083, Sphfalx0004s0084, Sphfalx0004s0085, Sphfalx0004s0099, Sphfalx0004s0114, Sphfalx0004s0116, Sphfalx0004s0120, Sphfalx0004s0121, Sphfalx0004s0127, Sphfalx0004s0133, Sphfalx0004s0146, Sphfalx0004s0148, Sphfalx0004s0166, Sphfalx0004s0170, Sphfalx0004s0179, Sphfalx0004s0187, Sphfalx0004s0189,
Sphfalx0004s0191, Sphfalx0004s0196, Sphfalx0004s0208, Sphfalx0004s0211, Sphfalx0004s0226, Sphfalx0004s0234, Sphfalx0004s0240, Sphfalx0004s0241, Sphfalx0004s0243, Sphfalx0004s0268, Sphfalx0004s0283, Sphfalx0004s0293, Sphfalx0004s0299, Sphfalx0004s0306, Sphfalx0004s0308, Sphfalx0004s0312, Sphfalx0004s0328, Sphfalx0004s0336, Sphfalx0004s0339, Sphfalx0004s0349, Sphfalx0004s0371, Sphfalx0004s0374, Sphfalx0004s0379, Sphfalx0004s0389, Sphfalx0005s0011,
Sphfalx0005s0019, Sphfalx0005s0024, Sphfalx0005s0026, Sphfalx0005s0030, Sphfalx0005s0036, Sphfalx0005s0044, Sphfalx0005s0047, Sphfalx0005s0057, Sphfalx0005s0061, Sphfalx0005s0062, Sphfalx0005s0089, Sphfalx0005s0091, Sphfalx0005s0094, Sphfalx0005s0129, Sphfalx0005s0132, Sphfalx0005s0136, Sphfalx0005s0139, Sphfalx0005s0143, Sphfalx0005s0151, Sphfalx0005s0158, Sphfalx0005s0159, Sphfalx0005s0209, Sphfalx0005s0211, Sphfalx0005s0225, Sphfalx0005s0240,
Sphfalx0005s0247, Sphfalx0005s0248, Sphfalx0005s0249, Sphfalx0005s0251, Sphfalx0005s0267, Sphfalx0005s0292, Sphfalx0005s0300, Sphfalx0005s0304, Sphfalx0005s0311, Sphfalx0005s0312, Sphfalx0005s0313, Sphfalx0005s0316, Sphfalx0005s0350, Sphfalx0005s0352, Sphfalx0005s0375, Sphfalx0005s0376, Sphfalx0006s0008, Sphfalx0006s0019, Sphfalx0006s0020, Sphfalx0006s0037, Sphfalx0006s0045, Sphfalx0006s0052, Sphfalx0006s0058, Sphfalx0006s0061, Sphfalx0006s0066,
Sphfalx0006s0077, Sphfalx0006s0098, Sphfalx0006s0102, Sphfalx0006s0122, Sphfalx0006s0126, Sphfalx0006s0127, Sphfalx0006s0134, Sphfalx0006s0144, Sphfalx0006s0157, Sphfalx0006s0166, Sphfalx0006s0167, Sphfalx0006s0170, Sphfalx0006s0172, Sphfalx0006s0173, Sphfalx0006s0176, Sphfalx0006s0183, Sphfalx0006s0184, Sphfalx0006s0185, Sphfalx0006s0188, Sphfalx0006s0192, Sphfalx0006s0196, Sphfalx0006s0199, Sphfalx0006s0205, Sphfalx0006s0219, Sphfalx0006s0220,
Sphfalx0006s0225, Sphfalx0006s0227, Sphfalx0006s0229, Sphfalx0006s0248, Sphfalx0006s0252, Sphfalx0006s0257, Sphfalx0006s0260, Sphfalx0006s0275, Sphfalx0006s0282, Sphfalx0006s0292, Sphfalx0006s0293, Sphfalx0006s0294, Sphfalx0006s0295, Sphfalx0006s0297, Sphfalx0006s0305, Sphfalx0006s0306, Sphfalx0006s0310, Sphfalx0006s0316, Sphfalx0006s0331, Sphfalx0006s0346, Sphfalx0006s0356, Sphfalx0006s0367, Sphfalx0006s0373, Sphfalx0006s0375, Sphfalx0006s0383,
Sphfalx0006s0384, Sphfalx0006s0390, Sphfalx0006s0393, Sphfalx0006s0405, Sphfalx0007s0001, Sphfalx0007s0007, Sphfalx0007s0015, Sphfalx0007s0020, Sphfalx0007s0022, Sphfalx0007s0027, Sphfalx0007s0034, Sphfalx0007s0036, Sphfalx0007s0043, Sphfalx0007s0044, Sphfalx0007s0079, Sphfalx0007s0091, Sphfalx0007s0135, Sphfalx0007s0141, Sphfalx0007s0142, Sphfalx0007s0151, Sphfalx0007s0164, Sphfalx0007s0165, Sphfalx0007s0168, Sphfalx0007s0182, Sphfalx0007s0185,
Sphfalx0007s0194, Sphfalx0007s0200, Sphfalx0007s0214, Sphfalx0007s0219, Sphfalx0007s0224, Sphfalx0007s0251, Sphfalx0007s0263, Sphfalx0007s0267, Sphfalx0007s0271, Sphfalx0007s0282, Sphfalx0007s0287, Sphfalx0007s0307, Sphfalx0007s0308, Sphfalx0008s0005, Sphfalx0008s0007, Sphfalx0008s0012, Sphfalx0008s0014, Sphfalx0008s0015, Sphfalx0008s0027, Sphfalx0008s0029, Sphfalx0008s0036, Sphfalx0008s0040, Sphfalx0008s0045, Sphfalx0008s0048, Sphfalx0008s0059,
Sphfalx0008s0060, Sphfalx0008s0075, Sphfalx0008s0089, Sphfalx0008s0124, Sphfalx0008s0135, Sphfalx0008s0179, Sphfalx0008s0182, Sphfalx0008s0189, Sphfalx0008s0199, Sphfalx0008s0201, Sphfalx0008s0202, Sphfalx0008s0203, Sphfalx0008s0214, Sphfalx0008s0218, Sphfalx0009s0011, Sphfalx0009s0024, Sphfalx0009s0027, Sphfalx0009s0028, Sphfalx0009s0034, Sphfalx0009s0051, Sphfalx0009s0053, Sphfalx0009s0064, Sphfalx0009s0067, Sphfalx0009s0073, Sphfalx0009s0094,
Sphfalx0009s0097, Sphfalx0009s0114, Sphfalx0009s0115, Sphfalx0009s0117, Sphfalx0009s0123, Sphfalx0009s0130, Sphfalx0009s0141, Sphfalx0009s0143, Sphfalx0009s0158, Sphfalx0009s0164, Sphfalx0009s0168, Sphfalx0009s0182, Sphfalx0009s0186, Sphfalx0009s0187, Sphfalx0009s0189, Sphfalx0009s0206, Sphfalx0009s0209, Sphfalx0009s0212, Sphfalx0009s0218, Sphfalx0009s0220, Sphfalx0009s0224, Sphfalx0009s0225, Sphfalx0009s0228, Sphfalx0009s0240, Sphfalx0009s0262,
Sphfalx0009s0266, Sphfalx0009s0275, Sphfalx0009s0277, Sphfalx0009s0288, Sphfalx0009s0289, Sphfalx0009s0314, Sphfalx0010s0033, Sphfalx0010s0040, Sphfalx0010s0045, Sphfalx0010s0055, Sphfalx0010s0056, Sphfalx0010s0077, Sphfalx0010s0079, Sphfalx0010s0080, Sphfalx0010s0101, Sphfalx0010s0103, Sphfalx0010s0116, Sphfalx0010s0122, Sphfalx0010s0126, Sphfalx0010s0135, Sphfalx0010s0138, Sphfalx0010s0142, Sphfalx0010s0151, Sphfalx0010s0172, Sphfalx0010s0186,
Sphfalx0010s0193, Sphfalx0010s0194, Sphfalx0010s0205, Sphfalx0010s0228, Sphfalx0010s0230, Sphfalx0010s0243, Sphfalx0010s0251, Sphfalx0010s0259, Sphfalx0010s0269, Sphfalx0010s0273, Sphfalx0011s0003, Sphfalx0011s0006, Sphfalx0011s0018, Sphfalx0011s0030, Sphfalx0011s0034, Sphfalx0011s0051, Sphfalx0011s0052, Sphfalx0011s0064, Sphfalx0011s0077, Sphfalx0011s0080, Sphfalx0011s0093, Sphfalx0011s0094, Sphfalx0011s0101, Sphfalx0011s0102, Sphfalx0011s0103,
Sphfalx0011s0106, Sphfalx0011s0127, Sphfalx0011s0132, Sphfalx0011s0134, Sphfalx0011s0136, Sphfalx0011s0139, Sphfalx0011s0146, Sphfalx0011s0149, Sphfalx0011s0168, Sphfalx0011s0183, Sphfalx0011s0194, Sphfalx0011s0200, Sphfalx0011s0204, Sphfalx0011s0205, Sphfalx0011s0217, Sphfalx0011s0218, Sphfalx0011s0226, Sphfalx0011s0236, Sphfalx0011s0238, Sphfalx0012s0018, Sphfalx0012s0020, Sphfalx0012s0021, Sphfalx0012s0027, Sphfalx0012s0055, Sphfalx0012s0061,
Sphfalx0012s0070, Sphfalx0012s0072, Sphfalx0012s0092, Sphfalx0012s0099, Sphfalx0012s0103, Sphfalx0012s0113, Sphfalx0012s0114, Sphfalx0012s0140, Sphfalx0012s0143, Sphfalx0012s0184, Sphfalx0012s0185, Sphfalx0012s0191, Sphfalx0012s0198, Sphfalx0012s0200, Sphfalx0012s0214, Sphfalx0012s0231, Sphfalx0012s0244, Sphfalx0012s0251, Sphfalx0012s0252, Sphfalx0012s0258, Sphfalx0012s0259, Sphfalx0012s0260, Sphfalx0012s0270, Sphfalx0013s0013, Sphfalx0013s0029,
Sphfalx0013s0034, Sphfalx0013s0035, Sphfalx0013s0065, Sphfalx0013s0078, Sphfalx0013s0079, Sphfalx0013s0080, Sphfalx0013s0081, Sphfalx0013s0084, Sphfalx0013s0112, Sphfalx0013s0129, Sphfalx0013s0139, Sphfalx0013s0167, Sphfalx0013s0170, Sphfalx0013s0176, Sphfalx0013s0188, Sphfalx0013s0194, Sphfalx0013s0200, Sphfalx0013s0201, Sphfalx0013s0205, Sphfalx0013s0211, Sphfalx0013s0214, Sphfalx0013s0222, Sphfalx0013s0228, Sphfalx0013s0233, Sphfalx0013s0241,
Sphfalx0013s0243, Sphfalx0013s0249, Sphfalx0013s0270, Sphfalx0013s0276, Sphfalx0013s0291, Sphfalx0014s0001, Sphfalx0014s0014, Sphfalx0014s0028, Sphfalx0014s0031, Sphfalx0014s0033, Sphfalx0014s0036, Sphfalx0014s0061, Sphfalx0014s0066, Sphfalx0014s0069, Sphfalx0014s0074, Sphfalx0014s0095, Sphfalx0014s0128, Sphfalx0014s0158, Sphfalx0014s0165, Sphfalx0014s0208, Sphfalx0014s0211, Sphfalx0014s0213, Sphfalx0014s0216, Sphfalx0014s0223, Sphfalx0014s0226,
Sphfalx0014s0227, Sphfalx0014s0229, Sphfalx0014s0231, Sphfalx0014s0233, Sphfalx0014s0247, Sphfalx0014s0251, Sphfalx0014s0254, Sphfalx0014s0260, Sphfalx0014s0267, Sphfalx0015s0014, Sphfalx0015s0015, Sphfalx0015s0029, Sphfalx0015s0039, Sphfalx0015s0059, Sphfalx0015s0074, Sphfalx0015s0075, Sphfalx0015s0079, Sphfalx0015s0093, Sphfalx0015s0134, Sphfalx0015s0141, Sphfalx0015s0161, Sphfalx0015s0166, Sphfalx0015s0170, Sphfalx0015s0176, Sphfalx0015s0197,
Sphfalx0015s0204, Sphfalx0015s0205, Sphfalx0015s0210, Sphfalx0015s0219, Sphfalx0015s0228, Sphfalx0015s0231, Sphfalx0015s0245, Sphfalx0015s0248, Sphfalx0015s0252, Sphfalx0015s0254, Sphfalx0015s0262, Sphfalx0015s0266, Sphfalx0015s0268, Sphfalx0016s0005, Sphfalx0016s0012, Sphfalx0016s0013, Sphfalx0016s0022, Sphfalx0016s0046, Sphfalx0016s0051, Sphfalx0016s0062, Sphfalx0016s0069, Sphfalx0016s0070, Sphfalx0016s0071, Sphfalx0016s0119, Sphfalx0016s0121,
Sphfalx0016s0128, Sphfalx0016s0129, Sphfalx0016s0139, Sphfalx0016s0141, Sphfalx0016s0150, Sphfalx0016s0157, Sphfalx0016s0162, Sphfalx0016s0165, Sphfalx0016s0172, Sphfalx0016s0177, Sphfalx0016s0189, Sphfalx0016s0190, Sphfalx0016s0193, Sphfalx0016s0196, Sphfalx0016s0200, Sphfalx0016s0203, Sphfalx0016s0207, Sphfalx0016s0222, Sphfalx0016s0248, Sphfalx0017s0022, Sphfalx0017s0038, Sphfalx0017s0086, Sphfalx0017s0092, Sphfalx0017s0113, Sphfalx0017s0114,
Sphfalx0017s0145, Sphfalx0017s0168, Sphfalx0017s0173, Sphfalx0017s0174, Sphfalx0017s0178, Sphfalx0017s0202, Sphfalx0017s0203, Sphfalx0017s0214, Sphfalx0018s0006, Sphfalx0018s0009, Sphfalx0018s0033, Sphfalx0018s0041, Sphfalx0018s0042, Sphfalx0018s0043, Sphfalx0018s0046, Sphfalx0018s0047, Sphfalx0018s0049, Sphfalx0018s0062, Sphfalx0018s0063, Sphfalx0018s0070, Sphfalx0018s0072, Sphfalx0018s0093, Sphfalx0018s0105, Sphfalx0018s0106, Sphfalx0018s0118,
Sphfalx0018s0126, Sphfalx0018s0127, Sphfalx0018s0131, Sphfalx0018s0133, Sphfalx0018s0153, Sphfalx0018s0155, Sphfalx0018s0156, Sphfalx0018s0182, Sphfalx0018s0183, Sphfalx0018s0187, Sphfalx0018s0190, Sphfalx0018s0191, Sphfalx0018s0192, Sphfalx0018s0195, Sphfalx0018s0206, Sphfalx0018s0211, Sphfalx0018s0214, Sphfalx0018s0227, Sphfalx0018s0232, Sphfalx0018s0239, Sphfalx0019s0024, Sphfalx0019s0055, Sphfalx0019s0062, Sphfalx0019s0092, Sphfalx0019s0096,
Sphfalx0019s0099, Sphfalx0019s0100, Sphfalx0019s0111, Sphfalx0019s0120, Sphfalx0019s0132, Sphfalx0019s0134, Sphfalx0019s0143, Sphfalx0019s0149, Sphfalx0019s0151, Sphfalx0019s0155, Sphfalx0019s0175, Sphfalx0019s0188, Sphfalx0019s0190, Sphfalx0019s0193, Sphfalx0019s0202, Sphfalx0019s0205, Sphfalx0020s0002, Sphfalx0020s0028, Sphfalx0020s0033, Sphfalx0020s0046, Sphfalx0020s0050, Sphfalx0020s0056, Sphfalx0020s0075, Sphfalx0020s0081, Sphfalx0020s0084,
Sphfalx0020s0095, Sphfalx0020s0115, Sphfalx0020s0121, Sphfalx0020s0134, Sphfalx0020s0135, Sphfalx0020s0145, Sphfalx0020s0155, Sphfalx0020s0156, Sphfalx0020s0157, Sphfalx0020s0176, Sphfalx0020s0215, Sphfalx0020s0216, Sphfalx0020s0239, Sphfalx0020s0242, Sphfalx0021s0022, Sphfalx0021s0023, Sphfalx0021s0033, Sphfalx0021s0047, Sphfalx0021s0074, Sphfalx0021s0092, Sphfalx0021s0106, Sphfalx0021s0129, Sphfalx0021s0135, Sphfalx0021s0139, Sphfalx0021s0178,
Sphfalx0022s0012, Sphfalx0022s0017, Sphfalx0022s0031, Sphfalx0022s0040, Sphfalx0022s0042, Sphfalx0022s0044, Sphfalx0022s0055, Sphfalx0022s0073, Sphfalx0022s0095, Sphfalx0022s0104, Sphfalx0022s0110, Sphfalx0022s0114, Sphfalx0022s0128, Sphfalx0022s0141, Sphfalx0022s0154, Sphfalx0022s0164, Sphfalx0022s0175, Sphfalx0022s0178, Sphfalx0022s0179, Sphfalx0022s0190, Sphfalx0022s0193, Sphfalx0023s0004, Sphfalx0023s0016, Sphfalx0023s0017, Sphfalx0023s0027,
Sphfalx0023s0031, Sphfalx0023s0032, Sphfalx0023s0035, Sphfalx0023s0036, Sphfalx0023s0038, Sphfalx0023s0051, Sphfalx0023s0053, Sphfalx0023s0062, Sphfalx0023s0075, Sphfalx0023s0082, Sphfalx0023s0084, Sphfalx0023s0085, Sphfalx0023s0092, Sphfalx0023s0093, Sphfalx0023s0100, Sphfalx0023s0105, Sphfalx0023s0107, Sphfalx0023s0136, Sphfalx0023s0158, Sphfalx0023s0162, Sphfalx0023s0168, Sphfalx0023s0169, Sphfalx0023s0176, Sphfalx0023s0192, Sphfalx0024s0006,
Sphfalx0024s0011, Sphfalx0024s0023, Sphfalx0024s0028, Sphfalx0024s0029, Sphfalx0024s0030, Sphfalx0024s0046, Sphfalx0024s0059, Sphfalx0024s0066, Sphfalx0024s0070, Sphfalx0024s0092, Sphfalx0024s0094, Sphfalx0024s0103, Sphfalx0024s0107, Sphfalx0024s0119, Sphfalx0024s0121, Sphfalx0024s0123, Sphfalx0024s0126, Sphfalx0024s0133, Sphfalx0024s0152, Sphfalx0024s0162, Sphfalx0024s0166, Sphfalx0024s0175, Sphfalx0024s0178, Sphfalx0025s0001, Sphfalx0025s0007,
Sphfalx0025s0011, Sphfalx0025s0017, Sphfalx0025s0018, Sphfalx0025s0032, Sphfalx0025s0034, Sphfalx0025s0052, Sphfalx0025s0053, Sphfalx0025s0055, Sphfalx0025s0057, Sphfalx0025s0063, Sphfalx0025s0098, Sphfalx0025s0102, Sphfalx0025s0118, Sphfalx0025s0136, Sphfalx0025s0153, Sphfalx0025s0154, Sphfalx0025s0156, Sphfalx0025s0162, Sphfalx0025s0183, Sphfalx0025s0186, Sphfalx0025s0220, Sphfalx0026s0009, Sphfalx0026s0017, Sphfalx0026s0029, Sphfalx0026s0041,
Sphfalx0026s0046, Sphfalx0026s0052, Sphfalx0026s0060, Sphfalx0026s0066, Sphfalx0026s0068, Sphfalx0026s0076, Sphfalx0026s0098, Sphfalx0026s0106, Sphfalx0026s0108, Sphfalx0026s0116, Sphfalx0026s0128, Sphfalx0026s0129, Sphfalx0026s0133, Sphfalx0026s0135, Sphfalx0026s0149, Sphfalx0026s0151, Sphfalx0026s0157, Sphfalx0026s0158, Sphfalx0026s0170, Sphfalx0026s0178, Sphfalx0026s0182, Sphfalx0026s0183, Sphfalx0026s0203, Sphfalx0026s0205, Sphfalx0027s0018,
Sphfalx0027s0031, Sphfalx0027s0036, Sphfalx0027s0041, Sphfalx0027s0042, Sphfalx0027s0054, Sphfalx0027s0062, Sphfalx0027s0065, Sphfalx0027s0066, Sphfalx0027s0069, Sphfalx0027s0077, Sphfalx0027s0111, Sphfalx0027s0127, Sphfalx0027s0154, Sphfalx0027s0162, Sphfalx0027s0178, Sphfalx0027s0194, Sphfalx0028s0013, Sphfalx0028s0021, Sphfalx0028s0023, Sphfalx0028s0024, Sphfalx0028s0034, Sphfalx0028s0046, Sphfalx0028s0061, Sphfalx0028s0073, Sphfalx0028s0092,
Sphfalx0028s0096, Sphfalx0028s0122, Sphfalx0028s0128, Sphfalx0028s0141, Sphfalx0028s0146, Sphfalx0028s0157, Sphfalx0028s0162, Sphfalx0028s0195, Sphfalx0029s0003, Sphfalx0029s0005, Sphfalx0029s0006, Sphfalx0029s0029, Sphfalx0029s0038, Sphfalx0029s0039, Sphfalx0029s0042, Sphfalx0029s0052, Sphfalx0029s0067, Sphfalx0029s0072, Sphfalx0029s0073, Sphfalx0029s0076, Sphfalx0029s0083, Sphfalx0029s0085, Sphfalx0029s0086, Sphfalx0029s0114, Sphfalx0029s0126,
Sphfalx0029s0129, Sphfalx0029s0159, Sphfalx0029s0169, Sphfalx0029s0183, Sphfalx0029s0189, Sphfalx0029s0193, Sphfalx0029s0195, Sphfalx0029s0198, Sphfalx0029s0199, Sphfalx0030s0005, Sphfalx0030s0006, Sphfalx0030s0015, Sphfalx0030s0019, Sphfalx0030s0027, Sphfalx0030s0035, Sphfalx0030s0043, Sphfalx0030s0048, Sphfalx0030s0053, Sphfalx0030s0061, Sphfalx0030s0066, Sphfalx0030s0070, Sphfalx0030s0085, Sphfalx0030s0089, Sphfalx0030s0092, Sphfalx0030s0095,
Sphfalx0030s0119, Sphfalx0030s0137, Sphfalx0030s0163, Sphfalx0030s0167, Sphfalx0030s0183, Sphfalx0031s0021, Sphfalx0031s0037, Sphfalx0031s0040, Sphfalx0031s0058, Sphfalx0031s0065, Sphfalx0031s0073, Sphfalx0031s0084, Sphfalx0031s0093, Sphfalx0031s0102, Sphfalx0031s0114, Sphfalx0031s0116, Sphfalx0031s0127, Sphfalx0031s0133, Sphfalx0031s0134, Sphfalx0031s0153, Sphfalx0031s0156, Sphfalx0032s0014, Sphfalx0032s0029, Sphfalx0032s0039, Sphfalx0032s0050,
Sphfalx0032s0059, Sphfalx0032s0065, Sphfalx0032s0073, Sphfalx0032s0084, Sphfalx0032s0098, Sphfalx0032s0107, Sphfalx0032s0108, Sphfalx0032s0125, Sphfalx0032s0126, Sphfalx0032s0141, Sphfalx0032s0154, Sphfalx0032s0161, Sphfalx0032s0163, Sphfalx0032s0166, Sphfalx0032s0169, Sphfalx0032s0182, Sphfalx0032s0185, Sphfalx0032s0192, Sphfalx0033s0016, Sphfalx0033s0018, Sphfalx0033s0021, Sphfalx0033s0022, Sphfalx0033s0023, Sphfalx0033s0024, Sphfalx0033s0027,
Sphfalx0033s0042, Sphfalx0033s0054, Sphfalx0033s0065, Sphfalx0033s0066, Sphfalx0033s0075, Sphfalx0033s0079, Sphfalx0033s0090, Sphfalx0033s0098, Sphfalx0033s0110, Sphfalx0033s0133, Sphfalx0033s0154, Sphfalx0033s0158, Sphfalx0033s0170, Sphfalx0033s0171, Sphfalx0033s0173, Sphfalx0033s0179, Sphfalx0033s0183, Sphfalx0034s0011, Sphfalx0034s0015, Sphfalx0034s0018, Sphfalx0034s0019, Sphfalx0034s0021, Sphfalx0034s0033, Sphfalx0034s0039, Sphfalx0034s0049,
Sphfalx0034s0050, Sphfalx0034s0074, Sphfalx0034s0078, Sphfalx0034s0079, Sphfalx0034s0083, Sphfalx0034s0117, Sphfalx0034s0118, Sphfalx0034s0131, Sphfalx0034s0141, Sphfalx0034s0153, Sphfalx0034s0156, Sphfalx0034s0169, Sphfalx0034s0170, Sphfalx0034s0172, Sphfalx0034s0173, Sphfalx0034s0185, Sphfalx0034s0193, Sphfalx0035s0007, Sphfalx0035s0008, Sphfalx0035s0020, Sphfalx0035s0024, Sphfalx0035s0028, Sphfalx0035s0030, Sphfalx0035s0039, Sphfalx0035s0045,
Sphfalx0035s0050, Sphfalx0035s0054, Sphfalx0035s0057, Sphfalx0035s0076, Sphfalx0035s0086, Sphfalx0035s0089, Sphfalx0035s0103, Sphfalx0035s0105, Sphfalx0035s0108, Sphfalx0035s0119, Sphfalx0035s0125, Sphfalx0035s0126, Sphfalx0035s0133, Sphfalx0035s0142, Sphfalx0035s0158, Sphfalx0036s0011, Sphfalx0036s0012, Sphfalx0036s0017, Sphfalx0036s0042, Sphfalx0036s0057, Sphfalx0036s0091, Sphfalx0036s0097, Sphfalx0036s0124, Sphfalx0036s0131, Sphfalx0036s0152,
Sphfalx0036s0153, Sphfalx0037s0006, Sphfalx0037s0011, Sphfalx0037s0018, Sphfalx0037s0028, Sphfalx0037s0044, Sphfalx0037s0057, Sphfalx0037s0065, Sphfalx0037s0070, Sphfalx0037s0106, Sphfalx0037s0112, Sphfalx0037s0124, Sphfalx0037s0132, Sphfalx0037s0140, Sphfalx0037s0146, Sphfalx0037s0147, Sphfalx0037s0154, Sphfalx0038s0009, Sphfalx0038s0011, Sphfalx0038s0043, Sphfalx0038s0046, Sphfalx0038s0050, Sphfalx0038s0051, Sphfalx0038s0057, Sphfalx0038s0059,
Sphfalx0038s0063, Sphfalx0038s0069, Sphfalx0038s0076, Sphfalx0038s0083, Sphfalx0038s0086, Sphfalx0038s0096, Sphfalx0038s0097, Sphfalx0038s0129, Sphfalx0038s0138, Sphfalx0038s0140, Sphfalx0038s0141, Sphfalx0038s0142, Sphfalx0038s0143, Sphfalx0038s0147, Sphfalx0038s0157, Sphfalx0039s0024, Sphfalx0039s0040, Sphfalx0039s0054, Sphfalx0039s0057, Sphfalx0039s0076, Sphfalx0039s0077, Sphfalx0039s0083, Sphfalx0039s0089, Sphfalx0039s0094, Sphfalx0039s0109,
Sphfalx0039s0121, Sphfalx0039s0124, Sphfalx0039s0127, Sphfalx0039s0128, Sphfalx0039s0132, Sphfalx0040s0004, Sphfalx0040s0007, Sphfalx0040s0008, Sphfalx0040s0019, Sphfalx0040s0020, Sphfalx0040s0021, Sphfalx0040s0027, Sphfalx0040s0029, Sphfalx0040s0036, Sphfalx0040s0038, Sphfalx0040s0040, Sphfalx0040s0049, Sphfalx0040s0054, Sphfalx0040s0062, Sphfalx0040s0064, Sphfalx0040s0066, Sphfalx0040s0069, Sphfalx0040s0073, Sphfalx0040s0075, Sphfalx0040s0079,
Sphfalx0040s0081, Sphfalx0040s0083, Sphfalx0040s0092, Sphfalx0040s0101, Sphfalx0040s0102, Sphfalx0040s0105, Sphfalx0040s0115, Sphfalx0040s0119, Sphfalx0040s0121, Sphfalx0040s0129, Sphfalx0040s0133, Sphfalx0040s0141, Sphfalx0040s0151, Sphfalx0040s0155, Sphfalx0040s0156, Sphfalx0040s0163, Sphfalx0040s0166, Sphfalx0040s0169, Sphfalx0040s0172, Sphfalx0040s0174, Sphfalx0040s0175, Sphfalx0040s0186, Sphfalx0040s0187, Sphfalx0040s0188, Sphfalx0040s0189,
Sphfalx0040s0190, Sphfalx0041s0018, Sphfalx0041s0019, Sphfalx0041s0042, Sphfalx0041s0047, Sphfalx0041s0053, Sphfalx0041s0054, Sphfalx0041s0059, Sphfalx0041s0065, Sphfalx0041s0072, Sphfalx0041s0074, Sphfalx0041s0079, Sphfalx0041s0081, Sphfalx0041s0082, Sphfalx0041s0085, Sphfalx0041s0087, Sphfalx0041s0103, Sphfalx0041s0107, Sphfalx0041s0130, Sphfalx0042s0018, Sphfalx0042s0020, Sphfalx0042s0028, Sphfalx0042s0034, Sphfalx0042s0039, Sphfalx0042s0043,
Sphfalx0042s0055, Sphfalx0042s0083, Sphfalx0042s0096, Sphfalx0042s0099, Sphfalx0042s0119, Sphfalx0042s0140, Sphfalx0042s0149, Sphfalx0042s0156, Sphfalx0042s0161, Sphfalx0043s0012, Sphfalx0043s0025, Sphfalx0043s0040, Sphfalx0043s0049, Sphfalx0043s0051, Sphfalx0043s0064, Sphfalx0043s0065, Sphfalx0043s0068, Sphfalx0043s0081, Sphfalx0043s0083, Sphfalx0043s0119, Sphfalx0043s0120, Sphfalx0043s0122, Sphfalx0043s0123, Sphfalx0043s0131, Sphfalx0043s0134,
Sphfalx0043s0141, Sphfalx0044s0003, Sphfalx0044s0023, Sphfalx0044s0026, Sphfalx0044s0031, Sphfalx0044s0037, Sphfalx0044s0071, Sphfalx0044s0072, Sphfalx0044s0108, Sphfalx0044s0113, Sphfalx0044s0118, Sphfalx0044s0146, Sphfalx0045s0001, Sphfalx0045s0010, Sphfalx0045s0048, Sphfalx0045s0051, Sphfalx0045s0064, Sphfalx0045s0073, Sphfalx0045s0075, Sphfalx0045s0078, Sphfalx0045s0080, Sphfalx0045s0085, Sphfalx0045s0101, Sphfalx0045s0125, Sphfalx0046s0021,
Sphfalx0046s0023, Sphfalx0046s0024, Sphfalx0046s0037, Sphfalx0046s0042, Sphfalx0046s0054, Sphfalx0046s0061, Sphfalx0046s0075, Sphfalx0047s0006, Sphfalx0047s0012, Sphfalx0047s0013, Sphfalx0047s0028, Sphfalx0047s0042, Sphfalx0047s0043, Sphfalx0047s0045, Sphfalx0047s0068, Sphfalx0047s0073, Sphfalx0047s0074, Sphfalx0047s0075, Sphfalx0047s0088, Sphfalx0047s0091, Sphfalx0047s0100, Sphfalx0047s0116, Sphfalx0047s0120, Sphfalx0047s0128, Sphfalx0047s0129,
Sphfalx0047s0130, Sphfalx0047s0147, Sphfalx0047s0153, Sphfalx0047s0162, Sphfalx0048s0033, Sphfalx0048s0061, Sphfalx0048s0073, Sphfalx0048s0086, Sphfalx0048s0093, Sphfalx0048s0096, Sphfalx0048s0102, Sphfalx0048s0103, Sphfalx0048s0104, Sphfalx0048s0109, Sphfalx0048s0118, Sphfalx0049s0008, Sphfalx0049s0026, Sphfalx0049s0030, Sphfalx0049s0037, Sphfalx0049s0040, Sphfalx0049s0041, Sphfalx0049s0073, Sphfalx0049s0074, Sphfalx0049s0076, Sphfalx0049s0077,
Sphfalx0049s0078, Sphfalx0049s0079, Sphfalx0049s0098, Sphfalx0049s0099, Sphfalx0049s0101, Sphfalx0049s0106, Sphfalx0049s0108, Sphfalx0049s0109, Sphfalx0049s0110, Sphfalx0049s0113, Sphfalx0049s0115, Sphfalx0049s0117, Sphfalx0049s0119, Sphfalx0049s0124, Sphfalx0049s0128, Sphfalx0049s0137, Sphfalx0049s0138, Sphfalx0049s0139, Sphfalx0050s0020, Sphfalx0050s0026, Sphfalx0050s0029, Sphfalx0050s0035, Sphfalx0050s0061, Sphfalx0050s0064, Sphfalx0050s0070,
Sphfalx0050s0078, Sphfalx0050s0083, Sphfalx0050s0085, Sphfalx0050s0094, Sphfalx0050s0098, Sphfalx0050s0116, Sphfalx0050s0120, Sphfalx0050s0121, Sphfalx0051s0012, Sphfalx0051s0014, Sphfalx0051s0015, Sphfalx0051s0063, Sphfalx0051s0069, Sphfalx0051s0076, Sphfalx0051s0084, Sphfalx0051s0089, Sphfalx0051s0090, Sphfalx0051s0093, Sphfalx0051s0099, Sphfalx0051s0108, Sphfalx0052s0015, Sphfalx0052s0035, Sphfalx0052s0045, Sphfalx0052s0053, Sphfalx0052s0055,
Sphfalx0052s0085, Sphfalx0052s0088, Sphfalx0052s0098, Sphfalx0052s0099, Sphfalx0052s0101, Sphfalx0052s0104, Sphfalx0052s0118, Sphfalx0052s0119, Sphfalx0052s0124, Sphfalx0052s0125, Sphfalx0053s0027, Sphfalx0053s0050, Sphfalx0053s0051, Sphfalx0053s0078, Sphfalx0053s0091, Sphfalx0053s0097, Sphfalx0053s0128, Sphfalx0053s0141, Sphfalx0054s0001, Sphfalx0054s0003, Sphfalx0054s0013, Sphfalx0054s0021, Sphfalx0054s0025, Sphfalx0054s0041, Sphfalx0054s0061,
Sphfalx0054s0072, Sphfalx0054s0076, Sphfalx0054s0085, Sphfalx0054s0098, Sphfalx0054s0100, Sphfalx0054s0110, Sphfalx0055s0008, Sphfalx0055s0014, Sphfalx0055s0018, Sphfalx0055s0053, Sphfalx0055s0054, Sphfalx0055s0059, Sphfalx0055s0061, Sphfalx0055s0070, Sphfalx0055s0078, Sphfalx0055s0103, Sphfalx0056s0001, Sphfalx0056s0022, Sphfalx0056s0054, Sphfalx0056s0055, Sphfalx0056s0059, Sphfalx0056s0060, Sphfalx0056s0063, Sphfalx0056s0068, Sphfalx0056s0075
